Organism: Hymenobacter sedentarius. Proteins placed by automatic annotation (unreviewed entries).

Member: alpha,alpha-trehalose-phosphate synthase (UDP-forming) (EC 2.4.1.15). Genes: AUC43_18600 (A0A0U3K2U4)
  D-glucose 6-phosphate + UDP-alpha-D-glucose = alpha,alpha-trehalose 6-phosphate + UDP + H(+) [RHEA:18889]

Pathway: trehalose biosynthesis (glycan biosynthesis) in Hymenobacter sedentarius.
